Betaine biosynthesis via choline pathway in Nocardioides mangrovicus

Class: Amine and polyamine biosynthesis. Proteins placed by automatic annotation (unreviewed entries).

Sub-pathway: betaine aldehyde from choline (cytochrome c reductase route)
Step 1 of 1: choline dehydrogenase (EC 1.1.99.1). Genes: betA (D9V37_17010, A0A3L8NZ28)
  choline + A = betaine aldehyde + AH2 [RHEA:17433]
